Pathway: Phenylalanine, tyrosine and tryptophan biosynthesis - Lutimonas zeaxanthinifaciens
KEGG pathway luy00400
Organism: Lutimonas zeaxanthinifaciens (Prokaryotes > Bacteria > Bacteroidota > Lutimonas)
The steps and any description are KEGG's general ones. This genome's genes are matched to them by orthology.
Class: Metabolism > Amino acid metabolism

Tryptophan biosynthesis, chorismate => tryptophan (module M00023, complete in this genome)
1. Chorismate => Anthranilate. Chorismate + Ammonia <=> Anthranilate + Pyruvate + H2O (R00985, EC 4.1.3.27). Catalysed by anthranilate synthase component I: QZH61_01950; anthranilate synthase component II: QZH61_01955. Alternatively: Chorismate + L-Glutamine <=> Anthranilate + Pyruvate + L-Glutamate (R00986, EC 4.1.3.27). Catalysed by anthranilate synthase component I: QZH61_01950; anthranilate synthase component II: QZH61_01955.
2. Anthranilate <=> N-(5-Phospho-D-ribosyl)anthranilate. N-(5-Phospho-D-ribosyl)anthranilate + Diphosphate <=> Anthranilate + 5-Phospho-alpha-D-ribose 1-diphosphate (R01073, EC 2.4.2.18). Catalysed by anthranilate phosphoribosyltransferase: trpD (QZH61_01960).
3. N-(5-Phospho-D-ribosyl)anthranilate <=> 1-(2-Carboxyphenylamino)-1-deoxy-D-ribulose 5-phosphate (R03509, EC 5.3.1.24). Catalysed by phosphoribosylanthranilate isomerase: QZH61_01970.
4. 1-(2-Carboxyphenylamino)-1-deoxy-D-ribulose 5-phosphate <=> Indoleglycerol phosphate. 1-(2-Carboxyphenylamino)-1-deoxy-D-ribulose 5-phosphate <=> Indoleglycerol phosphate + CO2 + H2O (R03508, EC 4.1.1.48). Catalysed by indole-3-glycerol phosphate synthase: trpC (QZH61_01965).
5. Indoleglycerol phosphate <=> L-Tryptophan. L-Serine + Indoleglycerol phosphate <=> L-Tryptophan + D-Glyceraldehyde 3-phosphate + H2O (R02722, EC 4.2.1.20). Catalysed by tryptophan synthase alpha chain: trpA (QZH61_01980); tryptophan synthase beta chain: trpB (QZH61_01975).

Shikimate pathway, phosphoenolpyruvate + erythrose-4P => chorismate (module M00022, partly present)
1. Phosphoenolpyruvate + D-Erythrose 4-phosphate => 2-Dehydro-3-deoxy-D-arabino-heptonate 7-phosphate. Reaction R01826. No gene is listed for this step.
2. 2-Dehydro-3-deoxy-D-arabino-heptonate 7-phosphate => 3-Dehydroquinate. 2-Dehydro-3-deoxy-D-arabino-heptonate 7-phosphate <=> 3-Dehydroquinate + Orthophosphate (R03083, EC 4.2.3.4). Catalysed by 3-dehydroquinate synthase: aroB (QZH61_09060).
3. 3-Dehydroquinate <=> 3-Dehydroshikimate. 3-Dehydroquinate <=> 3-Dehydroshikimate + H2O (R03084, EC 4.2.1.10). Catalysed by 3-dehydroquinate dehydratase II: aroQ (QZH61_05085).
4. 3-Dehydroshikimate <=> Shikimate. Reaction R02413. No gene is listed for this step.
5. Shikimate => Shikimate 3-phosphate. ATP + Shikimate <=> ADP + Shikimate 3-phosphate (R02412, EC 2.7.1.71). Catalysed by shikimate kinase: QZH61_08090.
6. Shikimate 3-phosphate <=> 5-O-(1-Carboxyvinyl)-3-phosphoshikimate. Phosphoenolpyruvate + Shikimate 3-phosphate <=> Orthophosphate + 5-O-(1-Carboxyvinyl)-3-phosphoshikimate (R03460, EC 2.5.1.19). Catalysed by 3-phosphoshikimate 1-carboxyvinyltransferase: aroA (QZH61_01605).
7. 5-O-(1-Carboxyvinyl)-3-phosphoshikimate => Chorismate. 5-O-(1-Carboxyvinyl)-3-phosphoshikimate <=> Chorismate + Orthophosphate (R01714, EC 4.2.3.5). Catalysed by chorismate synthase: aroC (QZH61_06750).

Phenylalanine biosynthesis, chorismate => phenylpyruvate => phenylalanine (module M00024, partly present)
1. Chorismate <=> Prephenate (R01715, EC 5.4.99.5). Catalysed by chorismate mutase: QZH61_00360.
2. Prephenate => Phenylpyruvate. Prephenate <=> Phenylpyruvate + H2O + CO2 (R01373, EC 4.2.1.51). Catalysed by prephenate dehydratase: QZH61_00375.
3. Phenylpyruvate <=> L-Phenylalanine. L-Phenylalanine + 2-Oxoglutarate <=> Phenylpyruvate + L-Glutamate (R00694, EC 2.6.1.1, 2.6.1.9). Catalysed by aspartate aminotransferase: QZH61_10340, QZH61_13395; histidinol-phosphate aminotransferase: hisC (QZH61_07190).

Tyrosine biosynthesis, chorismate => HPP => tyrosine (module M00025, partly present)
1. Chorismate <=> Prephenate. Reaction R01715 (QZH61_00360), as in step 1 of module M00024.
2. Prephenate <=> 3-(4-Hydroxyphenyl)pyruvate. Prephenate + NAD+ <=> 3-(4-Hydroxyphenyl)pyruvate + CO2 + NADH + H+ (R01728, EC 1.3.1.12). Catalysed by prephenate dehydrogenase: QZH61_00365.
3. 3-(4-Hydroxyphenyl)pyruvate <=> L-Tyrosine. L-Tyrosine + 2-Oxoglutarate <=> 3-(4-Hydroxyphenyl)pyruvate + L-Glutamate (R00734, EC 2.6.1.1, 2.6.1.9). Catalysed by aspartate aminotransferase: QZH61_10340, QZH61_13395; histidinol-phosphate aminotransferase: hisC.

Further reactions
- L-Arogenate => L-Phenylalanine. L-Arogenate <=> L-Phenylalanine + H2O + CO2 (R00691, EC 4.2.1.51). Catalysed by prephenate dehydratase: QZH61_00375.
- Indoleglycerol phosphate <=> Indole. Indoleglycerol phosphate <=> Indole + D-Glyceraldehyde 3-phosphate (R02340, EC 4.2.1.20). Catalysed by tryptophan synthase alpha chain: trpA; tryptophan synthase beta chain: trpB.
- Indole => L-Tryptophan. L-Serine + Indole <=> L-Tryptophan + H2O (R00674, EC 4.2.1.20). Catalysed by tryptophan synthase alpha chain: trpA; tryptophan synthase beta chain: trpB.
- L-Phenylalanine => L-Tyrosine. Tetrahydrobiopterin + L-Phenylalanine + Oxygen <=> Dihydrobiopterin + L-Tyrosine + H2O (R01795, EC 1.14.16.1). Catalysed by phenylalanine-4-hydroxylase: QZH61_14700.

Modules complete in this genome
- Tryptophan biosynthesis, chorismate => tryptophan (M00023)
